Urea cycle in Ktedonobacter racemifer DSM 44963

Class: Nitrogen metabolism. Proteins placed by automatic annotation (unreviewed entries).

Sub-pathway: L-ornithine and urea from L-arginine
Step 1 of 1: arginase (EC 3.5.3.1). Genes: Krac_12492 (D6THA9)
  L-arginine + H2O = urea + L-ornithine [RHEA:20569]
